L-valine biosynthesis in Leifsonia xyli subsp. cynodontis DSM 46306

Class: Amino-acid biosynthesis. Proteins placed by automatic annotation (unreviewed entries).

Sub-pathway: L-valine from pyruvate
Step 1 of 4: acetolactate synthase (EC 2.2.1.6). Genes: O159_17730 (U3P7J8), O159_17740 (U3PAH9)
  2 pyruvate + H(+) = (2S)-2-acetolactate + CO2 [RHEA:25249]
Step 2 of 4: ketol-acid reductoisomerase (NADP(+)) (EC 1.1.1.86); ketol-acid reductoisomerase [NAD(P)(+)] (EC 1.1.1.383). Genes: ilvC (O159_17720, U3P662)
  (2R)-2,3-dihydroxy-3-methylbutanoate + NADP(+) = (2S)-2-acetolactate + NADPH + H(+) [RHEA:22068]
  (2R,3R)-2,3-dihydroxy-3-methylpentanoate + NADP(+) = (S)-2-ethyl-2-hydroxy-3-oxobutanoate + NADPH + H(+) [RHEA:13493]
Step 3 of 4: dihydroxy-acid dehydratase (EC 4.2.1.9). Genes: ilvD (O159_17750, U3PE22)
  (2R,3R)-2,3-dihydroxy-3-methylpentanoate = (S)-3-methyl-2-oxopentanoate + H2O [RHEA:27694]
  (2R)-2,3-dihydroxy-3-methylbutanoate = 3-methyl-2-oxobutanoate + H2O [RHEA:24809]
Step 4 of 4: branched-chain-amino-acid transaminase (EC 2.6.1.42). Genes: O159_17680 (U3P7J2)
  L-isoleucine + 2-oxoglutarate = (S)-3-methyl-2-oxopentanoate + L-glutamate [RHEA:24801]
  L-valine + 2-oxoglutarate = 3-methyl-2-oxobutanoate + L-glutamate [RHEA:24813]
  L-leucine + 2-oxoglutarate = 4-methyl-2-oxopentanoate + L-glutamate [RHEA:18321]
